Redox homeostasis > thiol-based redox regulation > peroxiredoxin activities > atypical 2-Cys peroxiredoxin (PrxQ)
Glycine max, MapMan bin assignment (MapMan store resource 533)

Identifier: 10.4.2.2
Parent bin: Redox homeostasis > thiol-based redox regulation > peroxiredoxin activities

Genes assigned to this bin (2):
- LOC100306216 (thioredoxin superfamily protein)
- LOC100500610 (thioredoxin superfamily protein)
